Phosphatidylglycerol biosynthesis in Woeseia oceani

Class: Phospholipid metabolism. Proteins placed by automatic annotation (unreviewed entries).

Sub-pathway: phosphatidylglycerol from CDP-diacylglycerol
Step 2 of 2: phosphatidylglycerophosphatase (EC 3.1.3.27). Genes: BA177_06345 (A0A193LEB5)
  a 1,2-diacyl-sn-glycero-3-phospho-(1'-sn-glycero-3'-phosphate) + H2O = a 1,2-diacyl-sn-glycero-3-phospho-(1'-sn-glycerol) + phosphate [RHEA:33751]
